# Nucleotide metabolism > purines > ribonucleotide (RN) anabolism

Organism: Coffea canephora
Source: MapMan bin assignment (PLAZA 5.0)

Nucleotide metabolism > purines > ribonucleotide (RN) anabolism > phosphoribosyldiphosphate 5-amidotransferase (1):
- Cc02_g16810

Nucleotide metabolism > purines > ribonucleotide (RN) anabolism > adenylosuccinate synthase (1):
Cc06_g16640

Nucleotide metabolism > purines > ribonucleotide (RN) anabolism > glycinamide RN synthetase (GARS) (1):
- Cc02_g23270

Nucleotide metabolism > purines > ribonucleotide (RN) anabolism > glycinamide RN transformylase (2):
Cc09_g05060 Cc09_g05080

Nucleotide metabolism > purines > ribonucleotide (RN) anabolism > formylglycinamidine RN synthase (2):
- Cc07_g16480
- Cc04_g11240

Nucleotide metabolism > purines > ribonucleotide (RN) anabolism > aminoimidazole RN synthase (2):
- Cc00_g15210
- Cc11_g04240

Nucleotide metabolism > purines > ribonucleotide (RN) anabolism > aminoimidazole RN carboxylase (1):
- Cc02_g09140

Nucleotide metabolism > purines > ribonucleotide (RN) anabolism > N-succinyl 5-aminoimidazole-4-carboxamide RN synthase (3):
- Cc07_g18320
- Cc10_g15440
- Cc10_g15470

Nucleotide metabolism > purines > ribonucleotide (RN) anabolism > adenylosuccinate lyase (4):
- Cc06_g17320
- Cc05_g02550
- Cc05_g02410
- Cc00_g04440

Nucleotide metabolism > purines > ribonucleotide (RN) anabolism > bifunctional 5-aminoimidazole-4-carboxamide RN transformylase and IMP cyclohydrolase (3):
- Cc01_g05380
- Cc02_g09680
- Cc02_g28610

Identifier: 6.1.1
Parent bin: Nucleotide metabolism > purines
Child terms with annotated genes: Nucleotide metabolism > purines > ribonucleotide (RN) anabolism > phosphoribosyldiphosphate 5-amidotransferase (1); Nucleotide metabolism > purines > ribonucleotide (RN) anabolism > adenylosuccinate synthase (1); Nucleotide metabolism > purines > ribonucleotide (RN) anabolism > glycinamide RN synthetase (GARS) (1); Nucleotide metabolism > purines > ribonucleotide (RN) anabolism > glycinamide RN transformylase (2); Nucleotide metabolism > purines > ribonucleotide (RN) anabolism > formylglycinamidine RN synthase (2); Nucleotide metabolism > purines > ribonucleotide (RN) anabolism > aminoimidazole RN synthase (2); Nucleotide metabolism > purines > ribonucleotide (RN) anabolism > aminoimidazole RN carboxylase (1); Nucleotide metabolism > purines > ribonucleotide (RN) anabolism > N-succinyl 5-aminoimidazole-4-carboxamide RN synthase (3); Nucleotide metabolism > purines > ribonucleotide (RN) anabolism > adenylosuccinate lyase (4); Nucleotide metabolism > purines > ribonucleotide (RN) anabolism > bifunctional 5-aminoimidazole-4-carboxamide RN transformylase and IMP cyclohydrolase (3)
